# DNA damage response > DNA repair mechanisms > nucleotide excision repair (NER) > DNA repair protein (CEN2)

Organism: Arabidopsis thaliana
Source: MapMan bin assignment (Mercator4 X4, Ensembl Plants 39)

Genes assigned to this bin (1):
- CEN2

Identifier: 14.5.3.1
Parent bin: DNA damage response > DNA repair mechanisms > nucleotide excision repair (NER)
